Chromatin organisation > post-translational histone modification > histone phosphorylation
Ananas comosus, MapMan bin assignment (PLAZA 5.0)

Identifier: 12.3.5
Parent bin: Chromatin organisation > post-translational histone modification
Child terms with annotated genes: Chromatin organisation > post-translational histone modification > histone phosphorylation > protein kinase (AURORA) (2); Chromatin organisation > post-translational histone modification > histone phosphorylation > protein kinase (MLK) (6); Chromatin organisation > post-translational histone modification > histone phosphorylation > protein kinase (Haspin) (1)

Chromatin organisation > post-translational histone modification > histone phosphorylation > protein kinase (AURORA) (2):
LOC109709855, LOC109712381

Chromatin organisation > post-translational histone modification > histone phosphorylation > protein kinase (MLK) (6):
LOC109709922 Aco015923 Aco005992 Aco015169 LOC109708862 LOC109715220

Chromatin organisation > post-translational histone modification > histone phosphorylation > protein kinase (Haspin) (1):
- Aco017176
